Fatty acid beta-oxidation in Spathaspora passalidarum NRRL Y-27907

Class: Lipid metabolism. Proteins placed by automatic annotation (unreviewed entries).

Member: enoyl-CoA hydratase 2 (EC 4.2.1.119); (3R)-hydroxyacyl-CoA dehydrogenase (EC 1.1.1.n12). Genes: SPAPADRAFT_51338 (G3ARJ4)
  a (3R)-3-hydroxyacyl-CoA = a (2E)-enoyl-CoA + H2O [RHEA:26526]
  a (3R)-3-hydroxyacyl-CoA + NAD(+) = a 3-oxoacyl-CoA + NADH + H(+) [RHEA:32711]
